A KEGG organism pathway
Organism: Macrococcoides caseolyticum (Prokaryotes > Bacteria > Bacilli > Macrococcoides)
Derived from the reference map by orthology, which does not show that the pathway is active here.

Reactions
  2-Hydroxy-2,4-pentadienoate => 4-Hydroxy-2-oxopentanoate. 2-Hydroxy-2,4-pentadienoate + H2O <=> 4-Hydroxy-2-oxopentanoate (R02601, EC 4.2.1.80). Catalysed by 2-keto-4-pentenoate hydratase: MCCL_1828.
  (3S)-3-Hydroxyadipyl-CoA => 3-Oxoadipyl-CoA. (3S)-3-Hydroxyadipyl-CoA + NAD+ <=> 3-Oxoadipyl-CoA + NADH + H+ (R06941, EC 1.1.1.157). Catalysed by 3-hydroxybutyryl-CoA dehydrogenase: MCCL_0058.
  Phenylpyruvate <=> L-Phenylalanine. L-Phenylalanine + 2-Oxoglutarate <=> Phenylpyruvate + L-Glutamate (R00694, EC 2.6.1.9). Catalysed by histidinol-phosphate aminotransferase: hisC (MCCL_0475).

The pathway described above: Phenylalanine metabolism - Macrococcoides caseolyticum
KEGG pathway mcl00360
Class: Metabolism > Amino acid metabolism
